# Vitamin B6 metabolism - Chryseoglobus sp. 28M-23
KEGG pathway chre00750
Organism: Chryseoglobus sp. 28M-23 (Prokaryotes > Bacteria > Actinomycetota > Microcella)
Derived from the reference map by orthology, which does not show that the pathway is active here.
Only part of this genome's gene assignments is listed here.
Class: Metabolism > Metabolism of cofactors and vitamins

Reactions:
2-Oxo-3-hydroxy-4-phosphobutanoate <=> O-Phospho-4-hydroxy-L-threonine. O-Phospho-4-hydroxy-L-threonine + 2-Oxoglutarate <=> 2-Oxo-3-hydroxy-4-phosphobutanoate + L-Glutamate (R05085, EC 2.6.1.52). Catalysed by phosphoserine aminotransferase: IE160_01795.
Pyridoxine phosphate => Pyridoxal phosphate. Pyridoxine phosphate + Oxygen <=> Hydrogen peroxide + Pyridoxal phosphate (R00278, EC 1.4.3.5). Catalysed by pyridoxamine 5'-phosphate oxidase: pdxH (IE160_08155), IE160_08435.
D-Ribose 5-phosphate + D-Glyceraldehyde 3-phosphate + L-Glutamine => Pyridoxal phosphate. D-Ribose 5-phosphate + D-Glyceraldehyde 3-phosphate + L-Glutamine <=> Pyridoxal phosphate + L-Glutamate + 3 H2O + Orthophosphate (R10089, EC 4.3.3.6). Catalysed by pyridoxal 5'-phosphate synthase pdxS subunit: pdxS (IE160_05910); pyridoxal 5'-phosphate synthase pdxT subunit: pdxT (IE160_05915).
O-Phospho-4-hydroxy-L-threonine => 4-Hydroxy-L-threonine. O-Phospho-4-hydroxy-L-threonine + H2O <=> 4-Hydroxy-L-threonine + Orthophosphate (R05086, EC 4.2.3.1). Catalysed by threonine synthase: IE160_04455.
Pyridoxine <=> Pyridoxal. Pyridoxine + Oxygen <=> Pyridoxal + Hydrogen peroxide (R01711, EC 1.4.3.5). Catalysed by pyridoxamine 5'-phosphate oxidase: pdxH, IE160_08435.
Pyridoxamine phosphate => Pyridoxal phosphate. Pyridoxamine phosphate + H2O + Oxygen <=> Pyridoxal phosphate + Ammonia + Hydrogen peroxide (R00277, EC 1.4.3.5). Catalysed by pyridoxamine 5'-phosphate oxidase: pdxH, IE160_08435.
Pyridoxamine <=> Pyridoxal. Pyridoxamine + H2O + Oxygen <=> Pyridoxal + Ammonia + Hydrogen peroxide (R01710, EC 1.4.3.5). Catalysed by pyridoxamine 5'-phosphate oxidase: pdxH, IE160_08435.

Modules complete in this genome:
Pyridoxal phosphate biosynthesis, R5P + glyceraldehyde-3P + glutamine => pyridoxal-P (M00916)
